AGORA2 Rodentibacter pneumotropicus DSM 21403: genome-scale metabolic model of Rodentibacter pneumotropicus DSM 21403 (version 2.01)
AGORA2 reconstructs the metabolism of human-associated microbes: drafts from KBase/ModelSEED refined with the DEMETER pipeline (Heinken et al. 2023, PMID 36658342).

The model has 1294 reactions, 1178 metabolites and 527 genes. Metabolites by compartment: cytosol 942, extracellular space 118, periplasm 118.

Subsystems (reactions, genes):
- Transport, periplasmatic: 247, 0
- Glycerophospholipid metabolism: 181, 24
- Exchange/demand reaction: 124, 101
- Fatty acid synthesis: 102, 6
- Nucleotide interconversion: 57, 24
- Cell wall biosynthesis: 32, 18
- Lipopolysaccharide biosynthesis: 30, 16
- Valine, leucine, and isoleucine metabolism: 24, 15
- Pentose phosphate pathway: 23, 20
- Glycolysis/gluconeogenesis: 21, 18
- Folate metabolism: 21, 17
- Ubiquinone and other terpenoid-quinone biosynthesis: 20, 7
- Pyrimidine synthesis: 20, 13
- Methionine and cysteine metabolism: 19, 13
- Peptide metabolism: 18, 5
- Pyruvate metabolism: 15, 18
- Citric acid cycle: 14, 14
- Arginine and proline metabolism: 14, 18
- Aminosugar metabolism: 14, 14
- Glycine, serine, alanine, and threonine metabolism: 14, 13
- Reactions with no subsystem: 14, 2
- Terpenoid backbone biosynthesis: 14, 8
- Purine synthesis: 12, 11
- Vitamin B2 metabolism: 11, 10
- Histidine metabolism: 11, 10
- Pyrimidine catabolism: 11, 6
- NAD metabolism: 11, 7
- Pentose and glucuronate interconversions: 10, 8
- Vitamin B6 metabolism: 10, 5
- Tryptophan metabolism: 10, 9
- Phenylalanine metabolism: 10, 11
- Alanine and aspartate metabolism: 9, 8
- Inositol phosphate metabolism: 8, 5
- Purine catabolism: 8, 6
- Fatty acid oxidation: 8, 3
- CoA synthesis: 8, 5
- Starch and sucrose metabolism: 8, 6
- Glutathione metabolism: 7, 8
- Vitamin B12 metabolism: 7, 2
- Fructose and mannose metabolism: 7, 8
- Heme synthesis: 7, 6
- Lysine metabolism: 6, 5
- Glyoxylate and dicarboxylate metabolism: 6, 8
- Thiamine metabolism: 6, 4
- Biotin metabolism: 5, 7
- Galactose metabolism: 5, 5
- Glutamate metabolism: 5, 4
- Propanoate metabolism: 4, 6
- Butanoate metabolism: 4, 4
- Nucleotide salvage pathway: 4, 5
- Cholesterol metabolism: 4, 3
- Beta-alanine metabolism: 3, 1
- Tetrahydrobiopterin metabolism: 3, 2
- Urea cycle: 3, 2
- Tyrosine metabolism: 3, 4
- ROS detoxification: 3, 4
- Nucleotide sugar metabolism: 2, 1
- tRNA Charging: 2, 2
- Unassigned: 2, 4
- Others: 2, 2
- Sulfur metabolism: 2, 2
- Benzoate degradation: 1, 1
- Aminobenzoate degradation: 1, 3
- Ascorbate and aldarate metabolism: 1, 1
- Miscellaneous: 1, 1
- Oxidative phosphorylation: 1, 1
- Lipoate metabolism: 1, 1
- Selenoamino acid metabolism: 1, 1
- Naphthalene degradation: 1, 1
- Drug metabolism: 1, 0